Organism: Lolium perenne
Source: MapMan bin assignment (PLAZA 5.0)

Genes assigned to this bin (1):
- V3.Lp_chr6_0G9566

MapMan bin: RNA biosynthesis > RNA polymerase II-dependent transcription > transcription initiation > TFIIh basal transcription factor complex > core module > component TFB4
Identifier: 15.3.3.5.1.6
Parent bin: RNA biosynthesis > RNA polymerase II-dependent transcription > transcription initiation > TFIIh basal transcription factor complex > core module
